Response to Aluminum stress

Organism: Lactuca sativa
Source: Plant Reactome R-LSA-9639136; GO: response to aluminum ion (GO:0010044)

Inferred computationally, by protein orthology, from the curated rice pathway; names of forms and residue numbers follow that pathway's proteins.

Parent pathway: Response to heavy metals

Steps (the source gives no order; links and order are inferred where one step's product is used by another):

Step 1: Influx of Al3+
Reaction: Al3+ [extracellular region] -> Al3+ [cytosol]
Catalyst: Homologues of NRAMP1 [plasma membrane], aluminum ion transmembrane transporter activity
Where:
  Al3+ = aluminium(3+)
  Homologues of NRAMP1 = any of gene-LSAT_6X97121, gene-LSAT_6X97101, gene-LSAT_6X97580
Leads to: step 2

Step 2: Sequesteration of Al
Reaction: Al3+ [cytosol] -> Al3+ [plant-type vacuole lumen]
Catalyst: gene-LSAT_4X172260 [plant-type vacuole membrane], ABC-type transporter activity

Step 3: Efflux of UDP-Glucose
Reaction: UDP-Glc [cytosol] -> UDP-Glc [extracellular region]
Catalyst: STAR1:STAR2 [plasma membrane], UDP-glucose transmembrane transporter activity
Where:
  UDP-Glc = UDP-alpha-D-glucose(2-)
  STAR1:STAR2 = complex of Homologues of STAR1, gene-LSAT_6X33160
  Homologues of STAR1 = any of gene-LSAT_5X9120, gene-LSAT_6X103140

Step 4: Influx of Mg++
Reaction: Mg2+ [extracellular region] -> Mg2+ [cytosol]
Catalyst: Homologues of MGT1 [plasma membrane], magnesium ion transmembrane transporter activity
Where:
  Homologues of MGT1 = any of gene-LSAT_9X113520, gene-LSAT_5X117101, gene-LSAT_2X136760

Step 5: Efflux of citrate
Reaction: CIT [cytosol] -> CIT [extracellular region]
Catalyst: Homologues of FRDL2 [plasma membrane], citrate transmembrane transporter activity
Where:
  CIT = citrate(3-)
  Homologues of FRDL2 = any of gene-LSAT_1X106860, gene-LSAT_1X106760, gene-LSAT_9X27320, gene-LSAT_7X67660, gene-LSAT_1X66080

Members (15): gene-LSAT_1X106760, gene-LSAT_1X106860, gene-LSAT_1X66080, gene-LSAT_2X136760, gene-LSAT_4X172260, gene-LSAT_5X117101, gene-LSAT_5X9120, gene-LSAT_6X103140, gene-LSAT_6X33160, gene-LSAT_6X97101, gene-LSAT_6X97121, gene-LSAT_6X97580, gene-LSAT_7X67660, gene-LSAT_9X113520, gene-LSAT_9X27320